Lipid IV(A) biosynthesis in Christiangramia salexigens

Class: Glycolipid biosynthesis. Proteins placed by automatic annotation (unreviewed entries).

Sub-pathway: lipid IV(A) from (3R)-3-hydroxytetradecanoyl-[acyl-carrier-protein] and UDP-N-acetyl-alpha-D-glucosamine
Step 2 of 6: UDP-3-O-acyl-N-acetylglucosamine deacetylase (EC 3.5.1.108); 3-hydroxyacyl-[acyl-carrier-protein] dehydratase (EC 4.2.1.59). Genes: lpxC (LPB144_03150, A0A1L3J2W9)
  a UDP-3-O-[(3R)-3-hydroxyacyl]-N-acetyl-alpha-D-glucosamine + H2O = a UDP-3-O-[(3R)-3-hydroxyacyl]-alpha-D-glucosamine + acetate [RHEA:67816]
  a (3R)-hydroxyacyl-[ACP] = a (2E)-enoyl-[ACP] + H2O [RHEA:13097]
Step 6 of 6: tetraacyldisaccharide 4'-kinase (EC 2.7.1.130). Genes: lpxK (LPB144_13035, A0A1L3J849)
  a lipid A disaccharide + ATP = a lipid IVA + ADP + H(+) [RHEA:67840]
